Organism: Nonomuraea turkmeniaca. Proteins placed by automatic annotation (unreviewed entries).

Sub-pathway: L-homoserine from L-aspartate
Step 1 of 3: aspartate kinase (EC 2.7.2.4). Genes: ETD86_05665 (A0A5S4FUA2)
  L-aspartate + ATP = 4-phospho-L-aspartate + ADP [RHEA:23776]
Step 3 of 3: homoserine dehydrogenase (EC 1.1.1.3). Genes: ETD86_31195 (A0A5S4F8S4)
  L-homoserine + NAD(+) = L-aspartate 4-semialdehyde + NADH + H(+) [RHEA:15757]
  L-homoserine + NADP(+) = L-aspartate 4-semialdehyde + NADPH + H(+) [RHEA:15761]

Sub-pathway: L-methionine from L-homocysteine (MetH route)
Step 1 of 1: methionine synthase (EC 2.1.1.13). Genes: metH (ETD86_42955, A0A5S4F0Y5)
  (6S)-5-methyl-5,6,7,8-tetrahydrofolate + L-homocysteine = (6S)-5,6,7,8-tetrahydrofolate + L-methionine [RHEA:11172]

Not placed at a step:
Other members. Genes: metE (ETD86_28280, A0A5S4FB55)

Pathway: L-methionine biosynthesis via de novo pathway (amino-acid biosynthesis) in Nonomuraea turkmeniaca.
